IgSF CAM signaling - Orcinus orca (killer whale)
KEGG pathway oor04517
Organism: Orcinus orca (killer whale) (Eukaryotes > Animals > Mammals > Artiodactyla)
Genes are placed on KEGG's reference pathway by orthology. The organism may not use every step.

Interactions and regulation (reference wiring, genes placed by orthology):
- Key: -> activation, -| inhibition, => induced expression, =| repressed expression, --- binding, -+- dissociation, ..> indirect effect, -/- lost interaction, ... state change.
- NRCAM --- NRCAM
- NRCAM -> the complex of NRP2 + PLXNA1 group (PLXNA1, PLXNA2, PLXNA3, PLXNA4); ANK2/ANK3; EZR; KCNQ2/KCNQ3
- ANK2/ANK3 --- SPTBN4 group (SPTBN4, SPTBN1, SPTAN1, SPTBN2)
- EZR --- ACTG1/ACTB
- F11R --- F11R
- F11R -> AFDN; RAPGEF6/RAPGEF2; the complex of PARD3 + PARD6G/PARD6A/PARD6B + PRKCI; TJP1/TJP2
- RAPGEF6/RAPGEF2 -> RAP1A/RAP1B
- AFDN -> RAP1A/RAP1B
- NFASC --- NRCAM
- CNTN1/CNTN2 --- NRCAM
- GLDN --- NRCAM
- NTN1 --- 101282051 [DCC]
- 101282051 [DCC] -> PTK2; NCK1/101276477 [NCK1]; PAK1; PLCG1/PLCG2
- PTK2 -> FYN/SRC
- FYN/SRC -> RHOA
- PLCG1/PLCG2 -> D-myo-Inositol 1,4,5-trisphosphate
- PAK1 -> CDC42; RAC1
- NCK1/101276477 [NCK1] -> CDC42; RAC1
- NTN1 --- the complex of UNC5B group (UNC5B, UNC5A, UNC5D, UNC5C) + 101282051 [DCC]
- the complex of UNC5B group + 101282051 [DCC] -> PTPN11
- SRC -> the complex of UNC5B group + 101282051 [DCC] (phosphorylation)
- PTK2 -> the complex of UNC5B group + 101282051 [DCC] (phosphorylation)
- ITGA5/ITGB3 --- F11R
- ITGAL/ITGB2 --- F11R
- JAM2/JAM3 --- JAM2
- JAM2 -> the complex of PARD3 + PARD6G/PARD6A/PARD6B + PRKCI; TJP1/TJP2
- ITGA4/ITGB1 --- JAM2
- JAM2/JAM3 --- JAM3
- JAM3 -> the complex of PARD3 + PARD6G/PARD6A/PARD6B + PRKCI; TJP1/TJP2
- CXADR --- JAM3
- ITGAM/ITGB2 --- JAM3
- L1CAM --- L1CAM
- L1CAM -> KDR; FGFR1; the complex of NRP1 + PLXNA1 group; ANK2/ANK3; EZR; MAP2
- MAP2 --- TUBA8 group (TUBA8, TUBAL3, TUBA4A, TUBA1B, TUBB3, TUBB, TUBB4B, TUBB6, TUBB4A, TUBB1, 101269236 [TUBA], 101283945 [TUBA], 101289167 [TUBA], 101289567 [TUBA], 101290059 [TUBA], 101274301 [TUBB], 101289275 [TUBB])
- CNTN1/CNTN2 --- L1CAM
- GLDN --- NFASC
- NFASC -> ANK2/ANK3; EZR; SCN8A
- SLIT1/SLIT2 --- ROBO1/ROBO2
- ROBO1/ROBO2 -> SRGAP2/SRGAP3/SRGAP1; ABL1
- ROBO1/ROBO2 -| AKT2/AKT1/AKT3
- ABL1 -| CTNNB1 (phosphorylation)
- CTNNB1 --- CDH2
- SRGAP2/SRGAP3/SRGAP1 -| CDC42; RHOA
- AKT2/AKT1/AKT3 -| GSK3B (phosphorylation)
- GSK3B -| CTNNB1 (phosphorylation)
- ROBO3 -> ROBO1/ROBO2
- ITGB2/101288051 [ITGAX] --- JAM3
- ITGA5/ITGB3 --- JAM3
- IGSF5 --- IGSF5
- IGSF5 -> MAGI1
- JAML/JAM3 --- CXADR
- CXADR -> TJP1; MPDZ; MAGI1; RAPGEF6
- MAGI1 -> RAP1A/RAP1B
- RAPGEF6 -> RAP1A/RAP1B
- CXADR --- CXADR
- NRCAM --- NFASC
- the complex of CNTNAP1 + CNTN1 --- NFASC
- SLIT2 --- ROBO2
- ROBO2 -| NCK1/101276477 [NCK1]
- ROBO2 -> SRGAP2/SRGAP3/SRGAP1
- SRGAP2/SRGAP3/SRGAP1 -| the complex of MYH10 group (MYH10, MYH11, MYH9, MYH14) + MYL9 group (MYL9, MYL6, MYL6B, 101289494 [MYL12], 101290058 [MYL12])
- NCK1/101276477 [NCK1] -> the complex of WASL + PAK4 group (PAK4, PAK6, PAK1, PAK2, PAK3, PAK5)
- the complex of WASL + PAK4 group -> ACTG1/ACTB
- NPHS1 -> NCK1/101276477 [NCK1]
- ESAM --- ESAM
- ESAM -> MAGI1
- CLMP --- CLMP
- CLMP -> TJP1
- JAML --- JAML
- CXADR --- JAML
- CNTN1 --- CNTN1
- CNTN1 -> EPB41L1/EPB41L3/EPB41L2; FYN
- EPB41L1/EPB41L3/EPB41L2 --- SPTAN1/SPTBN2
- NFASC --- CNTN1
- L1CAM --- CNTN1
- NRCAM --- CNTN1
- PTPRZ1 --- CNTN1
- CNTN2 --- CNTN2
- CNTN2 -> EPB41L1/EPB41L3/EPB41L2; KCNA1 group (KCNA1, KCNA2, KCNA4, KCNA6); LYN
- CNTNAP1 -> CNTN1
- SLIT2 --- the complex of ROBO1 + ROBO4
- the complex of ROBO1 + ROBO4 -> UNC5B group; CDC42; PXN; GIT1
- UNC5B group -| KDR
- GIT1 -| ARF6
- ARF6 -> RAC1
- PXN -| ARF6
- CDC42 -> BAIAP2
- BAIAP2 -> ACTG1/ACTB (indirect effect)
- SLIT3 --- the complex of ROBO1 + ROBO4
- ITGA4/ITGB1 --- JAML
- PTPRD/PTPRF/PTPRS --- PTPRD/PTPRF/PTPRS
- PTPRD/PTPRF/PTPRS -> PPFIA1 group (PPFIA1, PPFIA2, PPFIA3, PPFIA4); the complex of CASKIN2/CASKIN1 + CASK; TRIO
- PPFIA1 group -> ERC1; RIMS1; GIT1; GRIP1/GRIP2
- TRIO -> RHOA; RAC1
- LRFN5/LRFN4 --- PTPRD/PTPRF/PTPRS
- LRRC4B --- PTPRD/PTPRF/PTPRS
- LRRC4C --- PTPRF
- NCAM1/NCAM2 --- CNTN2
- L1CAM --- CNTN2
- NRCAM --- CNTN2
- APP --- CNTN2
- PTPRZ1 --- CNTN2
- CNTNAP2 -> CNTN2
- NPHS1 --- NPHS1; KIRREL1/KIRREL3/KIRREL2
- KIRREL1/KIRREL3/KIRREL2 -> CD2AP; TJP1; NCK1/NCK2/101276477 [NCK1]; the complex of PARD3 + PARD6G/PARD6A/PARD6B + PRKCI; CASK
- NCK1/NCK2/101276477 [NCK1] -> WASL (indirect effect)
- WASL -> ARPC5L group (ARPC5L, ARPC5, ARPC4, ARPC3, ARPC1B, ARPC1A, ACTR3, ACTR2, ARPC2, 101280917 [ARPC5], 101282098 [ARPC3], 117197330 [ARPC1A_B], 117201235 [ARPC1A_B], 101289752 [ACTR3]) (indirect effect)
- ARPC5L group -> ACTG1/ACTB
- TJP1 -> MAGI1/MAGI2 (indirect effect)
- MAGI1/MAGI2 -> ACTG1/ACTB
- CD2AP -> NPHS2 (indirect effect)
- NPHS2 -> TRPC6; ACTG1/ACTB
- NPHS1 -> CD2AP; TJP1; NCK1/NCK2/101276477 [NCK1]; the complex of PARD3 + PARD6G/PARD6A/PARD6B + PRKCI
- KIRREL1/KIRREL3/KIRREL2 --- NPHS1; KIRREL1/KIRREL3/KIRREL2
- NTRK3 --- PTPRS
- PTPRS -> CTNNB1 (dephosphorylation)
- CTNNB1 --- CDH1
- SLITRK1 group (SLITRK1, SLITRK5, SLITRK6, SLITRK2) --- PTPRS
- IL1RAPL1/IL1RAPL2 --- PTPRD
- PTPRD -> MTSS1/MTSS2
- IL1RAP --- PTPRD
- NLGN2 group (NLGN2, NLGN1, NLGN3, NLGN4X, 101277251 [NLGN], 101278972 [NLGN], 101287619 [NLGN]) --- PTPRD
- MPZ --- MPZ
- MPZ -> 101272525 [PMP2]; PMP22; MBP
- FGA/FGB/FGG --- ICAM1
- ICAM1 -> PRKCA/PRKCB/PRKCG (indirect effect) via Calcium cation
- ICAM1 -> RHOA/RAC1 (indirect effect)
- ICAM1 -> MSN/RDX/EZR; ACTN4/ACTN1
- RHOA/RAC1 -> PTK2; BCAR1; PXN; MYLK4 group (MYLK4, MYLK, MYLK3, MYLK2) (indirect effect)
- RHOA/RAC1 -> MSN/RDX/EZR; ACTN4/ACTN1
- ACTN4/ACTN1 --- ACTG1/ACTB
- MSN/RDX/EZR --- ACTG1/ACTB
- PRKCA/PRKCB/PRKCG -> MAPK13 group (MAPK13, MAPK14, 101287579 [P38], 101287833 [P38]); MAPK10/MAPK8/MAPK9; MAPK1/MAPK3 (indirect effect)
- ITGAM/ITGB2 --- ICAM1; ICAM2
- ICAM2 -> MSN/RDX/EZR; ACTN4/ACTN1
- ITGAL/ITGB2 --- ICAM1; ICAM2; ICAM3
- ICAM3 -> MSN/RDX/EZR; ACTN4/ACTN1
- SLITRK1/SLITRK3/SLITRK2 --- PTPRD
- NECTIN3/NECTIN1/NECTIN4 --- NECTIN1
- NECTIN1 -> AFDN
- AFDN -> LMO7; SSX2IP; ACTN4/ACTN1; SORBS1; VCL; CDC42
- SSX2IP -> ACTG1/ACTB
- LMO7 -> ACTG1/ACTB
- ACTN4/ACTN1 -> ACTG1/ACTB
- CDC42 -> IQGAP1 (indirect effect)
- RAP1A/RAP1B -> IQGAP1 (indirect effect)
- SORBS1 -> ACTG1/ACTB
- VCL -> ACTG1/ACTB
- CD96 --- NECTIN1
- NECTIN3/NECTIN2 --- NECTIN2
- NECTIN2 -> AFDN
- TIGIT --- NECTIN2
- GD1b/D-Galactosyl-N-acetyl-D-galactosaminyl-(N-acetylneuraminyl)-D-galactosyl-D-glucosylceramide/N-Acetylneuraminyl-D-galactosyl-N-acetyl-D-galactosaminyl-(N-acetylneuraminyl)-D-galactosyl-D-glucosylceramide --- MAG
- MAG -> TUBA8 group; DYNLL2/DYNLL1
- CD209 --- ICAM2; ICAM3
- SLAMF1 --- SLAMF1
- SLAMF1 -> SH2D1A; SH2D1B; PTPN6/PTPN11; INPP5D; CSK
- SH2D1A -> FYN/LCK
- FYN/LCK -> PRKCQ; INPP5D (phosphorylation)
- INPP5D -> DOK1/DOK2 (indirect effect)
- DOK1/DOK2 -> RASA1 (indirect effect)
- SH2D1B -> FYN
- FYN -> PLCG1/PLCG2 (phosphorylation)
- PLCG1/PLCG2 -> Calcium cation (indirect effect)
- PLCG1/PLCG2 -> MAPK1/MAPK3 (indirect effect)
- CD244 --- CD48
- CD48 -> SH2D1A; SH2D1B; PTPN6/PTPN11; INPP5D; CSK
- CD226 --- NECTIN2
- NECTIN3 group (NECTIN3, NECTIN1, NECTIN2, NECTIN4, 101274185 [PVR]) --- NECTIN3
- NECTIN3 -> AFDN
- TIGIT --- NECTIN3
- NECTIN1/NECTIN4 --- NECTIN4
- NECTIN4 -> AFDN
- CADM4 group (CADM4, CADM1, CADM2, CADM3, NECTIN1) --- CADM3
- CADM3 -> CASK; MPP3/PALS2; EPB41L1/EPB41L3/EPB41L2
- MPP3/PALS2 -> ACTG1/ACTB (indirect effect)
- CASK -> ACTG1/ACTB (indirect effect)
- EPB41L1/EPB41L3/EPB41L2 -> ACTG1/ACTB (indirect effect)
- CADM1 group (CADM1, CADM2, NECTIN3, CADM3) --- CADM1
- CADM1 -> CASK; MPP3/PALS2; EPB41L1/EPB41L3/EPB41L2
- CD2 --- CD48
- LY9 --- LY9
- LY9 -> SH2D1A; SH2D1B; PTPN6/PTPN11; INPP5D; CSK
- CD48 --- CD244
- CD244 -> SH2D1A; SH2D1B; PTPN6/PTPN11; INPP5D; CSK
- CD84 --- CD84
- CD84 -> SH2D1A; SH2D1B; PTPN6/PTPN11; INPP5D; CSK
- SLAMF6 --- SLAMF6
- SLAMF6 -> SH2D1A; SH2D1B; PTPN6/PTPN11; INPP5D; CSK
- SLAMF7 --- SLAMF7
- SLAMF7 -> SH2D1A; SH2D1B; PTPN6/PTPN11; INPP5D; CSK
- CRTAM --- CADM1
- NECTIN2/101274185 [PVR] --- CD226
- CD226 -> the complex of ITGAL/ITGB2 + FYN; GRB2
- GRB2 -> LCP2
- GRB2 -> PIK3R3 group (PIK3R3, PIK3R2, PIK3R1, PIK3CA, PIK3CD, PIK3CB) (indirect effect)
- PIK3R3 group -> AKT2/AKT1/AKT3 (indirect effect)
- AKT2/AKT1/AKT3 -| FOXO1 (phosphorylation)
- LCP2 -> VAV2/VAV1/VAV3 (indirect effect)
- VAV2/VAV1/VAV3 -> PLCG1/PLCG2 (indirect effect)
- CD80 --- CD28
- CD28 -> PIK3R3 group; GRB2
- PIK3R3 group -> PDPK1 (indirect effect)
- PDPK1 -> AKT2/AKT1/AKT3 (indirect effect)
- CD86 --- CD28
- NECTIN3/NECTIN2/101274185 [PVR] --- TIGIT
- TIGIT -> GRB2
- GRB2 -> INPP5D
- INPP5D -| MAP2K1/MAP2K2; PIK3R3 group; TRAF6 (indirect effect)
- NECTIN1/101274185 [PVR] --- CD96
- CD96 -> GRB2

Genes:
- MYLK4 (101275794): myosin light chain kinase family member 4 [K00907; EC 2.7.11.18]
- MYLK (101282343): myosin light chain kinase, smooth muscle isoform X4 [K00907; EC 2.7.11.18]
- MYLK3 (101287286): myosin light chain kinase 3 isoform X2 [K00907; EC 2.7.11.18]
- MYLK2 (101289244): myosin light chain kinase 2, skeletal/cardiac muscle [K00907; EC 2.7.11.18]
- PIK3CA (101278075): phosphatidylinositol 4,5-bisphosphate 3-kinase catalytic subunit alpha isoform [K00922; EC 2.7.1.153]
- PIK3CD (101278974): phosphatidylinositol 4,5-bisphosphate 3-kinase catalytic subunit delta isoform isoform X2 [K00922; EC 2.7.1.153]
- PIK3CB (101283011): phosphatidylinositol 4,5-bisphosphate 3-kinase catalytic subunit beta isoform isoform X1 [K00922; EC 2.7.1.153]
- PLCG1 (101281412): 1-phosphatidylinositol 4,5-bisphosphate phosphodiesterase gamma-1 isoform X1 [K01116; EC 3.1.4.11]
- CTNNB1 (101289583): catenin beta-1 [K02105]
- PIK3R3 (101277568): phosphatidylinositol 3-kinase regulatory subunit gamma isoform X1 [K02649]
- PIK3R2 (101281352): phosphatidylinositol 3-kinase regulatory subunit beta isoform X2 [K02649]
- PIK3R1 (101285437): phosphatidylinositol 3-kinase regulatory subunit alpha isoform X1 [K02649]
- PRKCA (101276350): protein kinase C alpha type [K02677; EC 2.7.11.13]
- GSK3B (101283259): glycogen synthase kinase-3 beta isoform X1 [K03083; EC 2.7.11.26]
- INPP5D (101279600): phosphatidylinositol 3,4,5-trisphosphate 5-phosphatase 1 [K03084; EC 3.1.3.86]
- TRAF6 (101277553): TNF receptor-associated factor 6 isoform X1 [K03175; EC 2.3.2.27]
- FGA (101277878): fibrinogen alpha chain [K03903]
- FGB (101277474): fibrinogen beta chain isoform X2 [K03904]
- FGG (101278122): fibrinogen gamma chain isoform X1 [K03905]
- PARD3 (101280921): partitioning defective 3 homolog isoform X3 [K04237]
- RASA1 (101275044): ras GTPase-activating protein 1 isoform X2 [K04352]
- RAP1A (101287340): ras-related protein Rap-1A isoform X1 [K04353]
- FGFR1 (101279623): fibroblast growth factor receptor 1 isoform X3 [K04362; EC 2.7.10.1]
- GRB2 (101271441): growth factor receptor-bound protein 2 [K04364]
- MAP2K1 (101286388): dual specificity mitogen-activated protein kinase kinase 1 [K04368; EC 2.7.12.2]
- MAP2K2 (101287162): dual specificity mitogen-activated protein kinase kinase 2 isoform X1 [K04369; EC 2.7.12.2]
- MAPK1 (101273287): mitogen-activated protein kinase 1 isoform X1 [K04371; EC 2.7.11.24]
- MAPK3 (101289394): mitogen-activated protein kinase 3 [K04371; EC 2.7.11.24]
- RAC1 (101274018): ras-related C3 botulinum toxin substrate 1 isoform X3 [K04392]
- CDC42 (101270289): cell division control protein 42 homolog isoform X1 [K04393]
- PAK1 (101288086): serine/threonine-protein kinase PAK 1 isoform X2 [K04409; EC 2.7.11.1]
- PAK2 (101272383): serine/threonine-protein kinase PAK 2 isoform X1 [K04410; EC 2.7.11.1]
- MAPK10 (101277656): mitogen-activated protein kinase 10 isoform X4 [K04440; EC 2.7.11.24]
- MAPK8 (101281228): mitogen-activated protein kinase 8 isoform X2 [K04440; EC 2.7.11.24]
- MAPK9 (101287701): mitogen-activated protein kinase 9 isoform X5 [K04440; EC 2.7.11.24]
- MAPK13 (101269212): mitogen-activated protein kinase 13 isoform X7 [K04441; EC 2.7.11.24]
- MAPK14 (101269458): mitogen-activated protein kinase 14 isoform X1 [K04441; EC 2.7.11.24]
- 101287579: mitogen-activated protein kinase 12 isoform X6 [K04441; EC 2.7.11.24]
- 101287833: mitogen-activated protein kinase 11 isoform X5 [K04441; EC 2.7.11.24]
- AKT2 (101272095): RAC-beta serine/threonine-protein kinase isoform X1 [K04456; EC 2.7.11.1]
- AKT1 (101273316): RAC-alpha serine/threonine-protein kinase isoform X2 [K04456; EC 2.7.11.1]
- AKT3 (101288103): RAC-gamma serine/threonine-protein kinase isoform X2 [K04456; EC 2.7.11.1]
- RHOA (101273830): transforming protein RhoA [K04513]
- APP (101270984): amyloid-beta precursor protein isoform X1 [K04520]
- IL1RAP (101285541): interleukin-1 receptor accessory protein isoform X1 [K04723]
- SCN8A (101275270): voltage-gated sodium channel type VIII alpha [K04840]
- KCNA1 (101276965): potassium voltage-gated channel Shaker-related subfamily A member 1 [K04874]
- KCNA2 (101283451): potassium voltage-gated channel Shaker-related subfamily A member 2 [K04875]
- KCNA4 (101284129): potassium voltage-gated channel Shaker-related subfamily A member 4 [K04877]
- KCNA6 (101282006): potassium voltage-gated channel Shaker-related subfamily A member 6 [K04879]
- KCNQ2 (101272900): potassium voltage-gated channel KQT-like subfamily member 2 [K04927]
- KCNQ3 (101272412): potassium voltage-gated channel KQT-like subfamily member 3 [K04928]
- TRPC6 (101274391): short transient receptor potential channel 6 isoform X1 [K04969]
- KDR (101290288): vascular endothelial growth factor receptor 2 isoform X1 [K05098; EC 2.7.10.1]
- NTRK3 (101290435): NT-3 growth factor receptor isoform X3 [K05101; EC 2.7.10.1]
- IL1RAPL1 (101270975): interleukin-1 receptor accessory protein-like 1 [K05170]
- IL1RAPL2 (101271660): X-linked interleukin-1 receptor accessory protein-like 2 [K05170]
- CD80 (101280678): T-lymphocyte activation antigen CD80 isoform X1 [K05412]
- CD86 (101289099): T-lymphocyte activation antigen CD86 isoform X5 [K05413]
- BAIAP2 (101269725): brain-specific angiogenesis inhibitor 1-associated protein 2 isoform X1 [K05627]
- MAGI2 (101270581): atrophin-1 interacting protein 1 [K05629]
- MAGI1 (101273608): atrophin-1 interacting protein 3 (BAI1-associated protein 1) [K05631]
- CDH1 (101288322): cadherin-1 isoform X1 [K05689]
- ACTG1 (101271282): actin, cytoplasmic 2 [K05692]
- ACTB (101277826): actin, cytoplasmic 1 [K05692]
- PTPRF (101289464): receptor-type tyrosine-protein phosphatase F isoform X4 [K05695; EC 3.1.3.48]
- PTPN6 (101289268): tyrosine-protein phosphatase non-receptor type 6 isoform X2 [K05697; EC 3.1.3.48]
- ACTN4 (101278864): alpha-actinin-4 isoform X1 [K05699]
- ACTN1 (101284859): alpha-actinin-1 isoform X2 [K05699]
- VCL (101280840): vinculin [K05700]
- TJP1 (101270894): tight junction protein ZO-1 isoform X6 [K05701]
- AFDN (101272883): afadin isoform X1 [K05702]
- FYN (101279266): tyrosine-protein kinase Fyn isoform X2 [K05703; EC 2.7.10.2]
- SRC (101275089): proto-oncogene tyrosine-protein kinase Src isoform X3 [K05704; EC 2.7.10.2]
- ITGAL (101278885): integrin alpha-L isoform X1 [K05718]
- ITGB1 (101283510): integrin beta-1 isoform X1 [K05719]
- PTK2 (101275490): focal adhesion kinase 1 isoform X1 [K05725; EC 2.7.10.2]
- BCAR1 (101286283): breast cancer anti-estrogen resistance protein 1 isoform X1 [K05726]
- CSK (101287662): tyrosine-protein kinase CSK isoform X4 [K05728; EC 2.7.10.4]
- VAV2 (101269690): guanine nucleotide exchange factor VAV2 isoform X11 [K05730]
- VAV1 (101282339): LOW QUALITY PROTEIN: proto-oncogene vav [K05730]
- VAV3 (101290166): guanine nucleotide exchange factor VAV3 isoform X1 [K05730]
- PAK3 (101272214): serine/threonine-protein kinase PAK 3 [K05733; EC 2.7.11.1]
- PAK4 (101278812): serine/threonine-protein kinase PAK 4 [K05734; EC 2.7.11.1]
- PAK6 (101288739): serine/threonine-protein kinase PAK 6 [K05735; EC 2.7.11.1]
- PAK5 (101271942): serine/threonine-protein kinase PAK 5 [K05736; EC 2.7.11.1]
- GIT1 (101269453): ARF GTPase-activating protein GIT1 isoform X1 [K05737]
- ARPC5L (101269298): actin-related protein 2/3 complex subunit 5-like protein [K05754]
- 101280917: LOW QUALITY PROTEIN: actin-related protein 2\/3 complex subunit 5-like protein [K05754]
- ARPC5 (101285012): actin-related protein 2/3 complex subunit 5 [K05754]
- ARPC4 (105747697): actin-related protein 2/3 complex subunit 4 [K05755]
- 101282098: actin-related protein 2\/3 complex subunit 3-like [K05756]
- ARPC3 (101284341): actin-related protein 2/3 complex subunit 3 [K05756]
- ARPC1B (101288724): actin-related protein 2/3 complex subunit 1B [K05757]
- ARPC1A (101288977): actin-related protein 2/3 complex subunit 1A [K05757]
- 117197330: LOW QUALITY PROTEIN: actin-related protein 2\/3 complex subunit 1A-like [K05757]
- 117201235: LOW QUALITY PROTEIN: actin-related protein 2\/3 complex subunit 1A-like [K05757]
- ARPC2 (101271802): actin-related protein 2/3 complex subunit 2 isoform X2 [K05758]
- PXN (101283112): paxillin isoform X6 [K05760]
- RDX (101290253): radixin [K05762]
- MSN (101275812): moesin [K05763]
- LYN (101280666): tyrosine-protein kinase Lyn isoform X2 [K05854; EC 2.7.10.2]
- LCK (101271418): tyrosine-protein kinase Lck [K05856; EC 2.7.10.2]
- PLCG2 (101285216): 1-phosphatidylinositol 4,5-bisphosphate phosphodiesterase gamma-2 [K05859; EC 3.1.4.11]
- PRKCI (101287805): protein kinase C iota type isoform X1 [K06069; EC 2.7.11.13]
- NECTIN1 (101289082): nectin-1 isoform X1 [K06081]
- LMO7 (101289869): LIM domain only protein 7 isoform X3 [K06084]
- SSX2IP (101277141): afadin- and alpha-actinin-binding protein isoform X6 [K06085]
- SORBS1 (101282715): sorbin and SH3 domain-containing protein 1 isoform X1 [K06086]
- F11R (101282627): junctional adhesion molecule A [K06089]
- PARD6G (101284950): partitioning defective 6 homolog gamma [K06093]
- PARD6A (101286488): partitioning defective 6 homolog alpha isoform X2 [K06093]
- PARD6B (101288617): partitioning defective 6 homolog beta isoform X1 [K06093]
- MPDZ (101281915): multiple PDZ domain protein [K06095]
- TJP2 (101277846): tight junction protein 2 [K06098]
- CASK (101284704): peripheral plasma membrane protein CASK isoform X8 [K06103; EC 2.7.11.1]
- SPTAN1 (101270445): spectrin alpha, non-erythrocytic (fodrin) [K06114]
- SPTBN4 (101269631): spectrin beta, non-erythrocytic 1/4/5 [K06115]
- SPTBN1 (101270259): spectrin beta, non-erythrocytic 1/4/5 [K06115]
- PDPK1 (101270868): LOW QUALITY PROTEIN: 3-phosphoinositide-dependent protein kinase 1 [K06276; EC 2.7.11.1]
- CD2 (101280181): T-cell surface antigen CD2 [K06449]
- ITGAM (101287801): integrin alpha-M isoform X1 [K06461]
- 101288051: integrin alpha-X isoform X1 [K06462]
- ITGB2 (101285903): integrin beta-2 isoform X3 [K06464]
- CD28 (101273814): T-cell-specific surface glycoprotein CD28 [K06470]
- CD48 (101283387): CD48 antigen [K06479]
- ITGA4 (101290446): integrin alpha-4 [K06483]
- ITGA5 (101275353): integrin alpha-5 [K06484]
- ICAM3 (101270965): intercellular adhesion molecule 3 isoform X2 [K06486]
- ICAM1 (101276958): intercellular adhesion molecule 1 [K06490]
- NCAM1 (101270050): neural cell adhesion molecule 1 isoform X10 [K06491]
- NCAM2 (101289931): neural cell adhesion molecule 2 isoform X1 [K06491]
- ITGB3 (101275188): integrin beta-3 [K06493]
- CD84 (101283885): SLAM family member 5 isoform X1 [K06511]
- CD96 (117202260): LOW QUALITY PROTEIN: T-cell surface protein tactile [K06517]
- ICAM2 (101288922): intercellular adhesion molecule 2 isoform X1 [K06523]
- NECTIN2 (101271022): nectin-2 isoform X2 [K06531]
- SLAMF1 (101283633): signaling lymphocytic activation molecule precursor [K06536]
- 101274185: poliovirus receptor homolog isoform X1 [K06539]
- L1CAM (101278883): neural cell adhesion molecule L1 isoform X1 [K06550]
- CD209 (101288338): CD209 antigen [K06563]
- CD226 (101278504): CD226 antigen [K06567]
- LY9 (101282880): T-lymphocyte surface antigen Ly-9 isoform X1 [K06570]
- CD244 (101274895): natural killer cell receptor 2B4 [K06582]
- NECTIN3 (101276942): nectin-3 isoform X1 [K06592]
- NECTIN4 (101281550): poliovirus receptor-related 4 [K06593]
- ABL1 (101281151): tyrosine-protein kinase ABL1 isoform X1 [K06619; EC 2.7.10.2]
- NRP1 (101283100): neuropilin-1 isoform X2 [K06724]
- SLAMF7 (101275146): SLAM family member 7 isoform X1 [K06733]
- JAM2 (101269601): junctional adhesion molecule B isoform X1 [K06735]
- CDH2 (101269557): cadherin-2 isoform X1 [K06736]
- ROBO1 (101271297): roundabout homolog 1 isoform X1 [K06753]
- ROBO2 (101270406): roundabout homolog 2 isoform X1 [K06754]
- ROBO3 (101288434): LOW QUALITY PROTEIN: roundabout homolog 3 [K06755]
- NRCAM (101278120): neuronal cell adhesion molecule [K06756]
- NFASC (101280608): neurofascin [K06757]
- CNTN1 (101272227): contactin 1 [K06759]
- CNTN2 (101280349): contactin 2 [K06760]
- 101282051: deleted in colorectal carcinoma [K06765]
- MPZ (101276403): myelin protein zero [K06770]
- MAG (101277889): myelin associated glycoprotein [K06771]
- PTPRD (101283512): receptor-type tyrosine-protein phosphatase delta isoform X1 [K06777; EC 3.1.3.48]
- PTPRS (101272960): receptor-type tyrosine-protein phosphatase S isoform X1 [K06778; EC 3.1.3.48]
- CADM3 (101272235): cell adhesion molecule 3 [K06780]
- CADM1 (101286709): cell adhesion molecule 1 [K06781]
- CADM2 (101273867): cell adhesion molecule 2 [K06782]
- CADM4 (101276255): cell adhesion molecule 4 [K06783]
- ROBO4 (101288691): roundabout, axon guidance receptor 4 [K06784]
- JAM3 (101274951): junctional adhesion molecule 3 [K06785]
- IGSF5 (101282192): junctional adhesion molecule 4 [K06786]
- ESAM (101287755): endothelial cell adhesion molecule [K06787]
- CXADR (101288027): coxsackievirus and adenovirus receptor [K06788]
- CLMP (101283939): adipocyte-specific adhesion molecule [K06789]
- NRP2 (101271142): neuropilin-2 isoform X1 [K06819]
- PLXNA1 (101269203): plexin-A1 isoform X1 [K06820]
- PLXNA2 (101269343): plexin-A2 isoform X3 [K06820]
- PLXNA3 (101273762): plexin-A3 isoform X4 [K06820]
- PLXNA4 (101290045): plexin-A4 isoform X3 [K06820]
- SLIT1 (101282064): slit homolog 1 protein [K06838]
- SLIT2 (101289133): slit homolog 2 protein isoform X1 [K06839]
- NTN1 (101275242): netrin-1 [K06843]
- SLIT3 (101272351): slit homolog 3 protein [K06850]
- FOXO1 (101285637): forkhead box protein O1 [K07201]
- PTPN11 (101288182): tyrosine-protein phosphatase non-receptor type 11 isoform X5 [K07293; EC 3.1.3.48]
- LCP2 (101274029): lymphocyte cytosolic protein 2 isoform X1 [K07361]
- 101276477: NCK adaptor protein 1 [K07365]
- NCK1 (101277943): cytoplasmic protein NCK1 isoform X1 [K07365]
- 101269236: tubulin alpha-3 chain [K07374]
- TUBA8 (101276235): tubulin alpha-8 chain [K07374]
- TUBAL3 (101281777): tubulin alpha chain-like 3 [K07374]
- 101283945: tubulin alpha-1D chain-like [K07374]
- TUBA4A (101284203): tubulin alpha-4A chain [K07374]
- 101289167: tubulin alpha-1C chain [K07374]
- 101289567: tubulin alpha-1A chain [K07374]
- TUBA1B (101289814): tubulin alpha-1B chain isoform X1 [K07374]
- 101290059: tubulin alpha-3 chain [K07374]
- TUBB3 (101269831): tubulin beta-3 chain isoform X1 [K07375]
- TUBB (101271582): tubulin beta chain [K07375]
- 101274301: tubulin beta chain-like [K07375]
- TUBB4B (101275905): tubulin beta-4B chain [K07375]
- TUBB6 (101277695): tubulin beta-6 chain [K07375]
- TUBB4A (101280329): tubulin beta-4A chain [K07375]
- TUBB1 (101287587): tubulin beta-1 chain [K07375]
- 101289275: tubulin beta-2B chain isoform X2 [K07375]
- NLGN2 (101270193): neuroligin-2 isoform X1 [K07378]
- 101277251: LOW QUALITY PROTEIN: neuroligin-2-like [K07378]
- 101278972: LOW QUALITY PROTEIN: neuroligin-2-like [K07378]
- NLGN1 (101280575): neuroligin-1 isoform X2 [K07378]
- NLGN3 (101285713): neuroligin-3 isoform X1 [K07378]
- NLGN4X (101286770): neuroligin-4, X-linked isoform X1 [K07378]
- 101287619: LOW QUALITY PROTEIN: neuroligin-2-like [K07378]
- CNTNAP1 (101285490): contactin-associated protein 1 [K07379]
- CNTNAP2 (101279866): contactin-associated protein-like 2 [K07380]
- UNC5B (101275008): netrin receptor UNC5B isoform X1 [K07521]
- UNC5A (101281712): netrin receptor UNC5A isoform X2 [K07521]
- UNC5D (101282045): netrin receptor UNC5D [K07521]
- UNC5C (101288242): netrin receptor UNC5C isoform X2 [K07521]
- LRRC4C (101278282): leucine-rich repeat-containing protein 4C [K07523]
- SRGAP2 (101274068): SLIT-ROBO Rho GTPase-activating protein 2 isoform X3 [K07526]
- SRGAP3 (101286379): SLIT-ROBO Rho GTPase-activating protein 3 isoform X3 [K07526]
- SRGAP1 (101289420): SLIT-ROBO Rho GTPase-activating protein 1 isoform X1 [K07526]
- RAP1B (101284281): ras-related protein Rap-1b [K07836]
- ARF6 (101283907): ADP-ribosylation factor 6 [K07941]
- SH2D1B (101285633): SH2 domain-containing protein 1B isoform X1 [K07989]
- SH2D1A (101276716): SH2 domain-containing protein 1A [K07990]
- EZR (101281430): ezrin [K08007]
- RAPGEF2 (101274731): Rap guanine nucleotide exchange factor 2 [K08018]
- RAPGEF6 (101284854): Rap guanine nucleotide exchange factor 6 [K08020]
- PTPRZ1 (101285657): receptor-type tyrosine-protein phosphatase zeta isoform X1 [K08114; EC 3.1.3.48]
- TRIO (101282160): triple functional domain protein isoform X2 [K08810; EC 2.7.11.1]
- ANK2 (101270747): ankyrin-2 [K09255]
- ANK3 (101270654): ankyrin-3 [K09259]
- MYH10 (101276579): myosin heavy chain 9/10/11/14 [K10352]
- MYH11 (101281893): myosin heavy chain 9/10/11/14 [K10352]
- MYH9 (101286994): myosin heavy chain 9/10/11/14 [K10352]
- MYH14 (101288377): myosin heavy chain 9/10/11/14 [K10352]
- DYNLL2 (101270137): dynein light chain LC8-type [K10418]
- DYNLL1 (101280946): dynein light chain LC8-type [K10418]
- MAP2 (101281698): microtubule-associated protein 2 [K10430]
- MYL6 (101286547): myosin light chain 6 [K12751]
- MYL6B (101286975): myosin light chain 6 [K12751]
- MYL9 (101270950): myosin regulatory light polypeptide 9 [K12755]
- 101289494: myosin regulatory light chain 12 [K12757]
- 101290058: myosin regulatory light chain 12 [K12757]
- CD2AP (101272589): CD2-associated protein isoform X1 [K13738]
- DOK1 (101277281): docking protein 1 isoform X1 [K14752]
- RIMS1 (101290296): regulating synaptic membrane exocytosis protein 1 isoform X27 [K15291]
- ERC1 (101289918): ELKS\/Rab6-interacting\/CAST family member 1 isoform X3 [K16072]
- TIGIT (101281978): T-cell immunoreceptor with Ig and ITIM domains [K16350]
- LRFN4 (101282341): leucine-rich repeat and fibronectin type-III domain-containing protein 4 [K16357]
- LRFN5 (101276249): leucine-rich repeat and fibronectin type-III domain-containing protein 5 [K16358]
- LRRC4B (101284985): netrin-G3 ligand [K16360]
- CRTAM (101283181): cytotoxic and regulatory T-cell molecule isoform X1 [K16361]
- GLDN (101283278): gliomedin [K16364]
- IQGAP1 (101273971): Ras GTPase-activating-like protein IQGAP1 [K16848]
- SLAMF6 (101275656): SLAM family member 6 [K16852]
- ACTR2 (101284194): actin-related protein 2 isoform X1 [K17260]
- MBP (101286999): myelin basic protein [K17269]
- PRKCQ (101276634): protein kinase C theta type isoform X2 [K18052; EC 2.7.11.13]
- NPHS2 (101283826): podocin [K18268]
- ACTR3 (101284011): actin-related protein 3 [K18584]
- 101289752: actin-related protein 3B isoform X7 [K18584]
- PMP22 (101289791): peripheral myelin protein 22 [K19289]
- PRKCB (101277002): protein kinase C beta type isoform X1 [K19662; EC 2.7.11.13]
- PRKCG (101276418): protein kinase C gamma type isoform X1 [K19663; EC 2.7.11.13]
- NCK2 (101274780): cytoplasmic protein NCK2 [K19862]
- MTSS1 (101276406): protein MTSS 1 isoform X2 [K20128]
- MTSS2 (101278977): protein MTSS 2 isoform X1 [K20128]
- DOK2 (101287220): docking protein 2 isoform X1 [K20234]
- GRIP1 (101272699): glutamate receptor-interacting protein 1 isoform X3 [K20251]
- GRIP2 (101277646): glutamate receptor-interacting protein 2 isoform X1 [K20251]
- CASKIN2 (101271863): caskin-2 isoform X1 [K21952]
- CASKIN1 (101275342): caskin-1 isoform X2 [K21952]
- WASL (101281797): actin nucleation-promoting factor WASL isoform X2 [K23612]
- SPTBN2 (101281021): spectrin beta, non-erythrocytic 2 [K23932]
- EPB41L1 (101269552): band 4.1-like protein 1 isoform X12 [K23961]
- EPB41L3 (101272369): band 4.1-like protein 3 isoform X15 [K23961]
- EPB41L2 (101288704): band 4.1-like protein 2 isoform X1 [K23961]
- MPP3 (101283567): MAGUK p55 subfamily member 3 [K24049]
- NPHS1 (101287446): nephrin [K24496]
- 101272525: myelin P2 protein [K24977]
- SLITRK1 (101279656): SLIT and NTRK-like protein 1 [K25832]
- SLITRK2 (101273939): SLIT and NTRK-like protein 2 [K25833]
- SLITRK3 (101285236): SLIT and NTRK-like protein 3 [K25834]
- SLITRK5 (101278915): SLIT and NTRK-like protein 5 [K25836]
- SLITRK6 (101279158): SLIT and NTRK-like protein 6 [K25837]
- KIRREL1 (101273684): Kirrel/Neph family protein [K25874]
- KIRREL3 (101285217): Kirrel/Neph family protein [K25874]
- KIRREL2 (105748808): Kirrel/Neph family protein [K25874]
- PPFIA1 (101274540): liprin-alpha-1 isoform X10 [K26226]
- PPFIA2 (101277536): liprin-alpha-2 isoform X3 [K26226]
- PPFIA3 (101282723): liprin-alpha-3 isoform X2 [K26226]
- PPFIA4 (101289200): liprin-alpha-4 isoform X10 [K26226]
- JAML (101280490): junctional adhesion molecule-like [K28137]
- PALS2 (101280719): protein PALS2 isoform X2 [K28619]
